Organism: Triticum dicoccoides
Source: MapMan bin assignment (PLAZA 5.0)

Genes assigned to this bin (2):
- TRIDC7AG073590
- TRIDC7BG069960

MapMan bin: RNA processing > RNA surveillance > exosome complex > associated co-factor activities > RNA degradation surveillance factor (SOP1)
Identifier: 16.4.1.2.4
Parent bin: RNA processing > RNA surveillance > exosome complex > associated co-factor activities
